A KEGG organism pathway
Organism: Acinetobacter wanghuae (Prokaryotes > Bacteria > other Gammaproteobacteria > Acinetobacter)
The steps and any description are KEGG's general ones. This genome's genes are matched to them by orthology.

Reactions:
L-Alanine <=> D-Alanine (R00401, EC 5.1.1.1). Catalysed by alanine racemase: alr (GFH30_07430).
D-Alanine => D-Alanyl-D-alanine. ATP + 2 D-Alanine <=> ADP + Orthophosphate + D-Alanyl-D-alanine (R01150, EC 6.3.2.4). Catalysed by D-alanine-D-alanine ligase: GFH30_00595.
D-Glutamine => D-Glutamate. D-Glutamine + H2O <=> D-Glutamate + Ammonia (R01579, EC 3.5.1.2). Catalysed by glutaminase: GFH30_03645.
D-Glutamate => UDP-N-acetylmuramoyl-L-alanyl-D-glutamate. ATP + UDP-N-acetylmuramoyl-L-alanine + D-Glutamate <=> ADP + Orthophosphate + UDP-N-acetylmuramoyl-L-alanyl-D-glutamate (R02783, EC 6.3.2.9). Catalysed by UDP-N-acetylmuramoylalanine--D-glutamate ligase: GFH30_12140.
L-Glutamate <=> D-Glutamate (R00260, EC 5.1.1.3). Catalysed by glutamate racemase: murI (GFH30_01550).
LL-2,6-Diaminoheptanedioate <=> meso-2,6-Diaminoheptanedioate (R02735, EC 5.1.1.7). Catalysed by diaminopimelate epimerase: dapF (GFH30_09150).
meso-2,6-Diaminoheptanedioate => L-Lysine. meso-2,6-Diaminoheptanedioate <=> L-Lysine + CO2 (R00451, EC 4.1.1.20). Catalysed by diaminopimelate decarboxylase: lysA (GFH30_09155).

This pathway is D-Amino acid metabolism - Acinetobacter wanghuae.
KEGG pathway awg00470
Class: Metabolism > Metabolism of other amino acids
